EMBL GEMs Flagellimonas eckloniae DOKDO 007: Valine, leucine, and isoleucine metabolism
Organism: Flagellimonas eckloniae DOKDO 007
17 reactions and 15 genes.
The model file names no subsystems; reactions are grouped by the subsystem or pathway that their identifiers have in BiGG, VMH, KEGG or MetaCyc, so a group may be only a fragment of its pathway.

- H2O + (S)-3-Hydroxyisobutyryl-CoA → CoA + H+ + 3-Hydroxy-2-methylpropanoate in the cytosol. 3-hydroxyisobutyryl-CoA hydrolase (EC 3.1.2.4), no gene assigned.
- H+ + 2 Pyruvate → (S)-2-Acetolactate + CO2 in the cytosol. Acetolactate synthase (EC 2.2.1.6), encoded by WP_055392537.1 and WP_055392539.1.
- (R)-2,3-Dihydroxy-3-methylbutanoate + NADP+ ⇌ (S)-2-Acetolactate + H+ + NADPH in the cytosol. Ketol-acid reductoisomerase (2,3-dihydroxy-3-methylbutanoate) (EC 1.1.1.86), encoded by WP_055392540.1.
- O2 + 2 Isobutyryl-CoA → 2 H2O + 2 2-Methylprop-2-enoyl-CoA in the cytosol. Acyl CoA dehydrogenase  isobutyryl CoA (EC 1.3.99.2), encoded by WP_055392282.1.
- (R)-2,3-Dihydroxy-3-methylbutanoate → 3-Methyl-2-oxobutanoate + H2O in the cytosol. Dihydroxy-acid dehydratase (2,3-dihydroxy-3-methylbutanoate) (EC 4.2.1.9), encoded by WP_055392536.1.
- 3-Methyl-2-oxobutanoate + Acetyl-CoA + H2O → 3-Carboxy-3-hydroxy-4-methylpentanoate + CoA + H+ in the cytosol. 2-isopropylmalate synthase (EC 2.3.3.13), encoded by WP_055392547.1 or WP_082433302.1.
- 2-Isopropylmaleate + H2O ⇌ 3-Carboxy-3-hydroxy-4-methylpentanoate in the cytosol. 2-isopropylmalate hydratase (EC 4.2.1.33), encoded by WP_055392549.1 or (WP_055392548.1 and WP_055392549.1).
- 2-Oxoglutarate + L-Valine ⇌ 3-Methyl-2-oxobutanoate + L-Glutamate in the cytosol. Valine transaminase (EC 2.6.1.6), encoded by WP_055392942.1 or WP_055398039.1.
- 2-Oxoglutarate + L-Isoleucine ⇌ (S)-3-Methyl-2-oxopentanoate + L-Glutamate in the cytosol. Isoleucine transaminase (EC 2.6.1.42), encoded by WP_055392942.1 or WP_055398039.1.
- 2-Oxoglutarate + L-Leucine ⇌ 4-Methyl-2-oxopentanoate + L-Glutamate in the cytosol. Leucine transaminase (EC 2.6.1.67), encoded by WP_055392942.1 or WP_055398039.1.
- 3-Carboxy-2-hydroxy-4-methylpentanoate + NAD+ → 3-Carboxy-4-methyl-2-oxopentanoate + H+ + NADH in the cytosol. 3-isopropylmalate dehydrogenase (EC 1.1.1.85), encoded by WP_055392460.1 or WP_055392546.1.
- 3-Carboxy-4-methyl-2-oxopentanoate + H+ → 4-Methyl-2-oxopentanoate + CO2 in the cytosol. 2-Oxo-4-methyl-3-carboxypentanoate decarboxylation (EC 1.1.1.85), spontaneous (no gene).
- 3-Carboxy-2-hydroxy-4-methylpentanoate ⇌ 2-Isopropylmaleate + H2O in the cytosol. 3-isopropylmalate dehydratase (EC 4.2.1.33), encoded by WP_055392549.1 or (WP_055392548.1 and WP_055392549.1).
- L-Threonine → 2-Oxobutanoate + Ammonium in the cytosol. L-threonine deaminase (EC 4.3.1.19), encoded by WP_055392469.1 or WP_055394307.1.
- 2-Oxobutanoate + H+ + Pyruvate → (S)-2-Aceto-2-hydroxybutanoate + CO2 in the cytosol. 2-aceto-2-hydroxybutanoate synthase (EC 2.2.1.6), encoded by WP_055392537.1 and WP_055392539.1.
- (S)-2-Aceto-2-hydroxybutanoate + H+ + NADPH ⇌ (R)-2,3-Dihydroxy-3-methylpentanoate + NADP+ in the cytosol. Ketol-acid reductoisomerase (2-Acetolactate) (EC 1.1.1.86), encoded by WP_055392540.1.
- (R)-2,3-Dihydroxy-3-methylpentanoate → (S)-3-Methyl-2-oxopentanoate + H2O in the cytosol. Dihydroxy-acid dehydratase (2,3-dihydroxy-3-methylpentanoate) (EC 4.2.1.9), encoded by WP_055392536.1.

Genes: WP_055392537.1, WP_055392539.1, WP_055392282.1, WP_055392536.1, WP_055392942.1, WP_055398039.1, WP_055392460.1, WP_055392546.1, WP_055392549.1, WP_055392548.1, WP_055392547.1, WP_082433302.1, WP_055392540.1, WP_055392469.1, WP_055394307.1